RNA processing > mRNA silencing > miRNA/siRNA methyltransferase (HEN1)
Lotus japonicus, MapMan bin assignment (PLAZA 5.0)

Identifier: 16.9.3
Parent bin: RNA processing > mRNA silencing

Genes assigned to this bin (1):
- Lj4g0013937
